Trehalose biosynthesis in Hevea brasiliensis

Class: Glycan biosynthesis. Proteins placed by automatic annotation (unreviewed entries).

Member: trehalose-phosphatase (EC 3.1.3.12). Genes: GH714_018622 (A0A6A6K5N2), GH714_018739 (A0A6A6K7L2), GH714_025189 (A0A6A6KVR0), GH714_035949 (A0A6A6KY57), GH714_002219 (A0A6A6LE15), GH714_004033 (A0A6A6LYY4), GH714_003986 (A0A6A6M787), GH714_026360 (A0A6A6MI82), GH714_028324 (A0A6A6MJG9), GH714_009352 (A0A6A6MKV0), GH714_040332 (A0A6A6MRE3), GH714_039951 (A0A6A6MST9), GH714_040302 (A0A6A6MT64), GH714_029821 (A0A6A6NL10)
  alpha,alpha-trehalose 6-phosphate + H2O = alpha,alpha-trehalose + phosphate [RHEA:23420]
